Amino acid metabolism > biosynthesis > glutamate family > glutamate-derived amino acids > ornithine
Daucus carota, MapMan bin assignment (PLAZA 5.0)

Identifier: 4.1.1.1.1
Parent bin: Amino acid metabolism > biosynthesis > glutamate family > glutamate-derived amino acids
Child terms with annotated genes: Amino acid metabolism > biosynthesis > glutamate family > glutamate-derived amino acids > ornithine > N-acetylglutamate synthase (1); Amino acid metabolism > biosynthesis > glutamate family > glutamate-derived amino acids > ornithine > N-acetylglutamate kinase (1); Amino acid metabolism > biosynthesis > glutamate family > glutamate-derived amino acids > ornithine > N-acetylglutamate-5-phosphate reductase (2); Amino acid metabolism > biosynthesis > glutamate family > glutamate-derived amino acids > ornithine > N2-acetylornithine aminotransferase (1); Amino acid metabolism > biosynthesis > glutamate family > glutamate-derived amino acids > ornithine > N2-acetylornithine:glutamate acetyltransferase (1); Amino acid metabolism > biosynthesis > glutamate family > glutamate-derived amino acids > ornithine > N2-acetylornithine deacetylase (1)

Amino acid metabolism > biosynthesis > glutamate family > glutamate-derived amino acids > ornithine > N-acetylglutamate synthase (1):
DCAR_025812

Amino acid metabolism > biosynthesis > glutamate family > glutamate-derived amino acids > ornithine > N-acetylglutamate kinase (1):
DCAR_020609

Amino acid metabolism > biosynthesis > glutamate family > glutamate-derived amino acids > ornithine > N-acetylglutamate-5-phosphate reductase (2):
- DCAR_021731
- DCAR_022068

Amino acid metabolism > biosynthesis > glutamate family > glutamate-derived amino acids > ornithine > N2-acetylornithine aminotransferase (1):
DCAR_016283

Amino acid metabolism > biosynthesis > glutamate family > glutamate-derived amino acids > ornithine > N2-acetylornithine:glutamate acetyltransferase (1):
DCAR_009253

Amino acid metabolism > biosynthesis > glutamate family > glutamate-derived amino acids > ornithine > N2-acetylornithine deacetylase (1):
- DCAR_031774
